Pathway: ABC transporters - Ferriphaselus amnicola
KEGG pathway fam02010
Organism: Ferriphaselus amnicola (Prokaryotes > Bacteria > Betaproteobacteria > Ferriphaselus)
Genes are placed on KEGG's reference pathway by orthology. The organism may not use every step.
Class: Environmental Information Processing > Membrane transport

The ATP-binding cassette (ABC) transporters form one of the largest known protein families, and are widespread in bacteria, archaea, and eukaryotes. They couple ATP hydrolysis to active transport of a wide variety of substrates such as ions, sugars, lipids, sterols, peptides, proteins, and drugs. The structure of a prokaryotic ABC transporter usually consists of three components; typically two integral membrane proteins each having six transmembrane segments, two peripheral proteins that bind and hydrolyze ATP, and a periplasmic (or lipoprotein) substrate-binding protein. Many of the genes for the three components form operons as in fact observed in many bacterial and archaeal genomes. On the other hand, in a typical eukaryotic ABC transporter, the membrane spanning protein and the ATP-binding protein are fused, forming a multi-domain protein with the membrane-spanning domain (MSD) and the nucleotide-binding domain (NBD).

Interactions and regulation (reference wiring, genes placed by orthology)
* Sulfate/Thiosulfate is linked to the complex of OYT1_ch2121 [cysA] + OYT1_ch2122 [cysW] + OYT1_ch2123 [cysU] (relation type not given).
* Orthophosphate is linked to the complex of OYT1_ch2033 [pstB] + OYT1_ch2032 [pstA] + OYT1_ch2031 [pstC] + OYT1_ch2588 [pstS]/OYT1_ch2030 [pstS] (relation type not given).
* Nitrate/Nitrite/Cyanate is linked to the complex of OYT1_ch0184 [nrtC] + OYT1_ch0185 [nrtB] + OYT1_ch0186 [nrtA] (relation type not given).
* Alkanesulfonate is linked to OYT1_ch0164 [ssuA] (relation type not given).
* Lipo-oligosaccharide is linked to the complex of OYT1_ch0302 [nodI] + OYT1_ch0303 [nodJ] (relation type not given).
* Molybdate is linked to the complex of OYT1_ch0981 [modC] + OYT1_ch0980 [modB] + OYT1_ch0979 [modA] (relation type not given).
* Lipoprotein is linked to the complex of OYT1_ch0705 [lolD] + OYT1_ch0706 [lolC_E_F] (relation type not given).
* Lipopolysaccharide is linked to the complex of OYT1_ch0577 [lptB] + OYT1_ch2085 [lptG] + OYT1_ch2086 [lptF] (relation type not given).
* Heme is linked to the complex of OYT1_ch2166 [ccmA] + OYT1_ch2165 [ccmB] + OYT1_ch2164 [ccmC] (relation type not given).
* L-Valine/L-Leucine/L-Isoleucine is linked to the complex of OYT1_ch2525 [livF] + OYT1_ch2526 [livG] + OYT1_ch2527 [livM] + OYT1_ch2680 [livH] + OYT1_ch2679 [livK] (relation type not given).
* Phospholipid is linked to the complex of OYT1_ch0459 [mlaF] + OYT1_ch0460 [mlaE] + OYT1_ch0462 [mlaC] + OYT1_ch0461 [mlaD] + OYT1_ch0463 [mlaB] (relation type not given).

Genes
* OYT1_ch2125: Sulfate-binding protein [K23163]
* OYT1_ch2123: Sulfate transport system permease protein CysT [K02046]
* OYT1_ch2122: Sulfate transport system permease protein CysW [K02047]
* OYT1_ch2121: Sulfate/thiosulfate import ATP-binding protein CysA [K02045; EC 7.3.2.3]
* OYT1_ch0186: Nitrate transport protein NrtA [K15576]
* OYT1_ch0185: Bicarbonate transport system permease protein CmpB [K15577]
* OYT1_ch0184: Bicarbonate transport ATP-binding protein CmpD [K15578; EC 7.3.2.4]
* OYT1_ch0164: ABC transporter substrate-binding protein [K15553]
* OYT1_ch0979: Molybdate-binding periplasmic protein [K02020]
* OYT1_ch0980: Sulfate transport system permease protein CysT [K02018]
* OYT1_ch0981: Sulfate/thiosulfate import ATP-binding protein CysA [K02017; EC 7.3.2.5]
* OYT1_ch0462: putative phospholipid-binding protein MlaC [K07323]
* OYT1_ch0461: putative phospholipid ABC transporter-binding protein MlaD [K02067]
* OYT1_ch0460: putative phospholipid ABC transporter permease protein MlaE [K02066]
* OYT1_ch0463: hypothetical protein [K07122]
* OYT1_ch0459: putative phospholipid import ATP-binding protein MlaF [K02065]
* OYT1_ch2588: Phosphate-binding protein PstS [K02040]
* OYT1_ch2030: Phosphate-binding protein PstS [K02040]
* OYT1_ch2031: Phosphate transport system permease protein PstC [K02037]
* OYT1_ch2032: Phosphate transport system permease protein PstA [K02038]
* OYT1_ch2033: Phosphate import ATP-binding protein PstB [K02036; EC 7.3.2.1]
* OYT1_ch2679: Leucine-, isoleucine-, valine-, threonine-, and alanine-binding protein [K01999]
* OYT1_ch2680: High-affinity branched-chain amino acid transport system permease protein LivH [K01997]
* OYT1_ch2527: High-affinity branched-chain amino acid transport system permease protein LivH [K01998]
* OYT1_ch2526: Lipopolysaccharide export system ATP-binding protein LptB [K01995]
* OYT1_ch2525: High-affinity branched-chain amino acid transport ATP-binding protein LivF [K01996]
* OYT1_ch0303: Inner membrane transport permease YadH [K09694]
* OYT1_ch0302: Daunorubicin/doxorubicin resistance ATP-binding protein DrrA [K09695]
* OYT1_ch0706: Lipoprotein-releasing system transmembrane protein LolE [K09808]
* OYT1_ch0705: Lipoprotein-releasing system ATP-binding protein LolD [K09810; EC 7.6.2.-]
* OYT1_ch2164: Heme exporter protein C [K02195]
* OYT1_ch2165: Heme exporter protein B [K02194]
* OYT1_ch2166: Cytochrome c biogenesis ATP-binding export protein CcmA [K02193; EC 7.6.2.5]
* OYT1_ch2086: Lipopolysaccharide export system permease protein LptF [K07091]
* OYT1_ch2085: Lipopolysaccharide export system permease protein LptG [K11720]
* OYT1_ch0577: Lipopolysaccharide export system ATP-binding protein LptB [K06861; EC 7.5.2.5]
* OYT1_ch0590: Cell division protein FtsX [K09811]
* OYT1_ch0591: Cell division ATP-binding protein FtsE [K09812]
* OYT1_ch0274: Lipid A export ATP-binding/permease protein MsbA [K11085; EC 7.5.2.6]
* OYT1_ch2311: ATM1-type heavy metal exporter [K24821]

Compounds on the reference map, across all species
Orthophosphate; L-Glutamate; D-Glucose; Heme; Manganese; Glycine; Zinc cation; L-Alanine; L-Lysine; L-Aspartate; Glutathione; Sulfate; L-Arginine; L-Glutamine; L-Serine; Copper; L-Ornithine; L-Phenylalanine; Urea; Nitrite; Sucrose; sn-Glycerol 3-phosphate; D-Fructose; Oligopeptide; Dipeptide; Choline; Glycerol; Biotin; D-Ribose; L-Leucine; Putrescine; L-Histidine; myo-Inositol; N-Acetyl-D-glucosamine; L-Proline; L-Amino acid; D-Mannose; Cobalt ion; D-Xylose; L-Valine; Cellobiose; L-Threonine; Maltose; Adenosine; Lactose; Nitrate; Taurine; Riboflavin; L-Arabinose; HCO3-; Nickel; Inosine; Uridine; Spermidine; Thiosulfate; Deoxyguanosine; D-Galacturonate; Lipopolysaccharide; Thiamine; Xylitol; Guanosine; Mannitol; L-Isoleucine; 5-Aminolevulinate; Pectate; Cytidine; Carnitine; L-Cystine; Raffinose; Erythritol; Deoxyuridine; Deoxyadenosine; Betaine; D-Sorbitol; D-Methionine; Phospholipid; Deoxycytidine; Choline sulfate; Cyclomaltodextrin; alpha,alpha-Trehalose; Orthophosphoric monoester; Hydroxyproline; Inositol 1-phosphate; 4-Trimethylammoniobutanoate; 4-Amino-5-hydroxymethyl-2-methylpyrimidine; Sodium cation; Cyanate; D-Allose; Phthalate; Xylobiose; Bacitracin; Chitobiose; Nopaline; D-Rhamnose; Xanthosine; Lipoprotein; Maltotriose; Maltodextrin; Oleandomycin; Isomaltotriose; Digalacturonate; 2-Aminoethylphosphonate; Galactose oligosaccharide; Methyl beta-D-galactoside; (E)-4-(Trimethylammonio)but-2-enoate; Octopine; Ciprofloxacin; Melibiose; Deoxyinosine; Vitamin B12; Fe(III)hydroxamate; Fe(III)dicitrate; Fe-enterobactin; Molybdate; Norfloxacin; Capsular polysaccharide; Lipo-oligosaccharide; Teichoic acid; Hemine; Sparfloxacin; Moxifloxacin; Polymyxin B; Colistin sulfate; Fe2+; Fe3+; Alkanesulfonate; Coelichelin; AI-2; Mannopine; Nickel(2+); N-Formyl-4-amino-5-aminomethyl-2-methylpyrimidine; alpha-1,5-L-Arabinobiose; alpha-1,5-L-Arabinotriose; alpha-1,5-L-Arabinotetraose; Aldotetraouronic acid; Tungstate; D-Galactofuranose; S-Methyl-L-cysteine; Maltotetraose
